Thymidylate biosynthesis in Paenibacillus polymyxa SC2

Genome GCF_000164985.3 (Bacilli); 5 of 7 orthologous groups present.

- NrdD, Anaerobic ribonucleoside-triphosphate reductase (COG1328; EC 1.1.98.6): PPSC2_RS52540 (WP_013373552.1, 649 aa), PPSC2_RS56795 (WP_013386435.1, 620 aa)
- Dcd, dCTP deaminase (COG0717; EC 3.5.4.13): PPSC2_RS40985 (WP_013371187.1, 84 aa), PPSC2_RS55790 (WP_013386029.1, 173 aa)
- Dut, dUTP pyrophosphatase (dUTPase) (COG0756; EC 3.6.1.23): PPSC2_RS38875 (WP_013370731.1, 148 aa)
- ThyA, Thymidylate synthase (COG0207; EC 2.1.1.45): PPSC2_RS42245 (WP_013371453.1, 264 aa)
- Tmk, Thymidylate kinase (COG0125; EC 2.7.4.9): PPSC2_RS28810 (WP_013368658.1, 215 aa), PPSC2_RS55140 (WP_043886205.1, 216 aa)
Not found in this genome: Dut2 (COG4508), ThyX (COG1351)
